# Pavir.8KG138700 targets (part 4 of 4)

Organism: Panicum virgatum
Source: PlantRegMap
Method: promoter motif matches that lie in conserved elements or pass the FunTFBS conservation filter

Targets with a motif in a conserved element, continued:
Pavir.7NG258900 Pavir.7NG259100 Pavir.7NG269000 Pavir.7NG270000 Pavir.7NG272300 Pavir.7NG272500 Pavir.7NG273200 Pavir.7NG273400 Pavir.7NG273800 Pavir.7NG274000 Pavir.7NG274100 Pavir.7NG274700 Pavir.7NG277800 Pavir.7NG278000 Pavir.7NG278500 Pavir.7NG282100 Pavir.7NG282500 Pavir.7NG284900 Pavir.7NG288100 Pavir.7NG292000 Pavir.7NG294900 Pavir.7NG299200 Pavir.7NG308500 Pavir.7NG308800 Pavir.7NG308900
Pavir.7NG312200 Pavir.7NG312300 Pavir.7NG313000 Pavir.7NG314600 Pavir.7NG318600 Pavir.7NG319500 Pavir.7NG321400 Pavir.7NG326000 Pavir.7NG330600 Pavir.7NG330700 Pavir.7NG332700 Pavir.7NG335300 Pavir.7NG335400 Pavir.7NG336300 Pavir.7NG336700 Pavir.7NG337900 Pavir.7NG338400 Pavir.7NG339000 Pavir.7NG342700 Pavir.7NG343200 Pavir.7NG344200 Pavir.7NG345700 Pavir.7NG349500 Pavir.7NG351600 Pavir.7NG360400
Pavir.7NG362900 Pavir.7NG363000 Pavir.7NG364800 Pavir.7NG366300 Pavir.7NG370500 Pavir.7NG371200 Pavir.7NG373700 Pavir.7NG374200 Pavir.7NG377000 Pavir.7NG378200 Pavir.7NG380800 Pavir.7NG382500 Pavir.7NG383900 Pavir.7NG384100 Pavir.7NG386000 Pavir.7NG387300 Pavir.7NG390500 Pavir.7NG396100 Pavir.7NG397000 Pavir.7NG404500 Pavir.7NG411400 Pavir.7NG414800 Pavir.7NG415900 Pavir.7NG421500 Pavir.7NG424300
Pavir.7NG424400 Pavir.7NG426500 Pavir.7NG426600 Pavir.7NG426700 Pavir.7NG426900 Pavir.7NG429100 Pavir.7NG432800 Pavir.7NG434600 Pavir.7NG436600 Pavir.7NG437000 Pavir.7NG440500 Pavir.7NG441000 Pavir.7NG445500 Pavir.7NG447700 Pavir.8KG004100 Pavir.8KG010000 Pavir.8KG010400 Pavir.8KG016100 Pavir.8KG020700 Pavir.8KG025300 Pavir.8KG025700 Pavir.8KG032500 Pavir.8KG033500 Pavir.8KG035100 Pavir.8KG038900
Pavir.8KG039000 Pavir.8KG044600 Pavir.8KG044800 Pavir.8KG045000 Pavir.8KG045100 Pavir.8KG045200 Pavir.8KG050900 Pavir.8KG053600 Pavir.8KG062000 Pavir.8KG063100 Pavir.8KG066800 Pavir.8KG067000 Pavir.8KG079100 Pavir.8KG080900 Pavir.8KG082200 Pavir.8KG084100 Pavir.8KG084900 Pavir.8KG087700 Pavir.8KG091200 Pavir.8KG092100 Pavir.8KG092800 Pavir.8KG104500 Pavir.8KG106200 Pavir.8KG107000 Pavir.8KG108800
Pavir.8KG110200 Pavir.8KG110300 Pavir.8KG116500 Pavir.8KG124300 Pavir.8KG124700 Pavir.8KG134500 Pavir.8KG135200 Pavir.8KG138600 Pavir.8KG138800 Pavir.8KG139100 Pavir.8KG141200 Pavir.8KG146400 Pavir.8KG175600 Pavir.8KG177800 Pavir.8KG177900 Pavir.8KG180500 Pavir.8KG181000 Pavir.8KG182300 Pavir.8KG188100 Pavir.8KG191600 Pavir.8KG191900 Pavir.8KG192600 Pavir.8KG193100 Pavir.8KG197600 Pavir.8KG199800
Pavir.8KG207200 Pavir.8KG208700 Pavir.8KG210900 Pavir.8KG213500 Pavir.8KG217300 Pavir.8KG217900 Pavir.8KG219700 Pavir.8KG220400 Pavir.8KG224900 Pavir.8KG225700 Pavir.8KG225800 Pavir.8KG244800 Pavir.8KG254900 Pavir.8KG255000 Pavir.8KG258100 Pavir.8KG262200 Pavir.8KG271500 Pavir.8KG275800 Pavir.8KG278800 Pavir.8KG288000 Pavir.8KG289100 Pavir.8KG292500 Pavir.8KG296200 Pavir.8KG301700 Pavir.8KG310500
Pavir.8KG311500 Pavir.8KG311800 Pavir.8KG312300 Pavir.8KG312700 Pavir.8KG323300 Pavir.8KG330700 Pavir.8KG332600 Pavir.8KG334400 Pavir.8KG341900 Pavir.8KG344900 Pavir.8KG350600 Pavir.8KG350700 Pavir.8KG354300 Pavir.8KG357900 Pavir.8KG373200 Pavir.8KG375300 Pavir.8KG384300 Pavir.8KG384400 Pavir.8KG386000 Pavir.8KG390900 Pavir.8KG396700 Pavir.8KG397400 Pavir.8KG397600 Pavir.8KG397800 Pavir.8NG003000
Pavir.8NG003100 Pavir.8NG009600 Pavir.8NG009700 Pavir.8NG009900 Pavir.8NG010200 Pavir.8NG011300 Pavir.8NG014300 Pavir.8NG016600 Pavir.8NG017700 Pavir.8NG017800 Pavir.8NG019100 Pavir.8NG019700 Pavir.8NG019900 Pavir.8NG020000 Pavir.8NG022500 Pavir.8NG030300 Pavir.8NG040900 Pavir.8NG041500 Pavir.8NG041700 Pavir.8NG041800 Pavir.8NG043700 Pavir.8NG050600 Pavir.8NG051100 Pavir.8NG052800 Pavir.8NG053200
Pavir.8NG055100 Pavir.8NG056400 Pavir.8NG058500 Pavir.8NG060400 Pavir.8NG060700 Pavir.8NG062700 Pavir.8NG066900 Pavir.8NG067600 Pavir.8NG067800 Pavir.8NG071000 Pavir.8NG072700 Pavir.8NG074700 Pavir.8NG075300 Pavir.8NG075900 Pavir.8NG091600 Pavir.8NG092400 Pavir.8NG093000 Pavir.8NG093200 Pavir.8NG097300 Pavir.8NG100200 Pavir.8NG100500 Pavir.8NG105900 Pavir.8NG109500 Pavir.8NG116900 Pavir.8NG117400
Pavir.8NG118200 Pavir.8NG118300 Pavir.8NG124400 Pavir.8NG125200 Pavir.8NG125900 Pavir.8NG126200 Pavir.8NG128500 Pavir.8NG128600 Pavir.8NG129000 Pavir.8NG129500 Pavir.8NG132600 Pavir.8NG141800 Pavir.8NG149200 Pavir.8NG149700 Pavir.8NG150800 Pavir.8NG152800 Pavir.8NG169400 Pavir.8NG188500 Pavir.8NG189600 Pavir.8NG190600 Pavir.8NG191200 Pavir.8NG192400 Pavir.8NG195100 Pavir.8NG197800 Pavir.8NG202700
Pavir.8NG206500 Pavir.8NG207000 Pavir.8NG209800 Pavir.8NG212600 Pavir.8NG215600 Pavir.8NG217000 Pavir.8NG217600 Pavir.8NG224900 Pavir.8NG231000 Pavir.8NG239800 Pavir.8NG245400 Pavir.8NG247400 Pavir.8NG250200 Pavir.8NG251700 Pavir.8NG253400 Pavir.8NG260700 Pavir.8NG264700 Pavir.8NG265200 Pavir.8NG268300 Pavir.8NG271300 Pavir.8NG271600 Pavir.8NG278600 Pavir.8NG325400 Pavir.8NG327000 Pavir.8NG336000
Pavir.8NG342400 Pavir.8NG354000 Pavir.9KG000600 Pavir.9KG004200 Pavir.9KG006200 Pavir.9KG006800 Pavir.9KG008300 Pavir.9KG012200 Pavir.9KG016000 Pavir.9KG016900 Pavir.9KG017300 Pavir.9KG019100 Pavir.9KG019200 Pavir.9KG019600 Pavir.9KG020600 Pavir.9KG020700 Pavir.9KG026200 Pavir.9KG026500 Pavir.9KG026900 Pavir.9KG029900 Pavir.9KG036000 Pavir.9KG038400 Pavir.9KG038700 Pavir.9KG041200 Pavir.9KG043500
Pavir.9KG044700 Pavir.9KG047900 Pavir.9KG050800 Pavir.9KG055400 Pavir.9KG057400 Pavir.9KG061100 Pavir.9KG061300 Pavir.9KG062500 Pavir.9KG065800 Pavir.9KG066400 Pavir.9KG068900 Pavir.9KG069400 Pavir.9KG074700 Pavir.9KG075500 Pavir.9KG079600 Pavir.9KG081400 Pavir.9KG083800 Pavir.9KG084600 Pavir.9KG087100 Pavir.9KG088400 Pavir.9KG089900 Pavir.9KG091200 Pavir.9KG093900 Pavir.9KG096000 Pavir.9KG096900
Pavir.9KG097100 Pavir.9KG098300 Pavir.9KG098700 Pavir.9KG099200 Pavir.9KG099500 Pavir.9KG099600 Pavir.9KG099700 Pavir.9KG109300 Pavir.9KG112500 Pavir.9KG114000 Pavir.9KG114700 Pavir.9KG115600 Pavir.9KG116400 Pavir.9KG121300 Pavir.9KG122500 Pavir.9KG124600 Pavir.9KG125900 Pavir.9KG132400 Pavir.9KG134200 Pavir.9KG137400 Pavir.9KG137700 Pavir.9KG138600 Pavir.9KG139300 Pavir.9KG140300 Pavir.9KG145600
Pavir.9KG146200 Pavir.9KG147800 Pavir.9KG157400 Pavir.9KG158000 Pavir.9KG158200 Pavir.9KG158900 Pavir.9KG159600 Pavir.9KG160000 Pavir.9KG161500 Pavir.9KG163100 Pavir.9KG164400 Pavir.9KG165400 Pavir.9KG169100 Pavir.9KG173400 Pavir.9KG176200 Pavir.9KG177700 Pavir.9KG178300 Pavir.9KG180700 Pavir.9KG181100 Pavir.9KG181300 Pavir.9KG182400 Pavir.9KG186300 Pavir.9KG187800 Pavir.9KG188800 Pavir.9KG192900
Pavir.9KG195000 Pavir.9KG195300 Pavir.9KG196600 Pavir.9KG196800 Pavir.9KG198500 Pavir.9KG198600 Pavir.9KG201400 Pavir.9KG201900 Pavir.9KG205100 Pavir.9KG205700 Pavir.9KG210400 Pavir.9KG211400 Pavir.9KG212200 Pavir.9KG212300 Pavir.9KG216000 Pavir.9KG222100 Pavir.9KG222200 Pavir.9KG223700 Pavir.9KG224000 Pavir.9KG225200 Pavir.9KG225400 Pavir.9KG225900 Pavir.9KG226000 Pavir.9KG226200 Pavir.9KG229300
Pavir.9KG230400 Pavir.9KG232700 Pavir.9KG233100 Pavir.9KG233600 Pavir.9KG234000 Pavir.9KG234100 Pavir.9KG237000 Pavir.9KG237300 Pavir.9KG239500 Pavir.9KG241400 Pavir.9KG246500 Pavir.9KG246600 Pavir.9KG247800 Pavir.9KG252900 Pavir.9KG259500 Pavir.9KG260800 Pavir.9KG262200 Pavir.9KG262400 Pavir.9KG264000 Pavir.9KG264200 Pavir.9KG266200 Pavir.9KG267000 Pavir.9KG269300 Pavir.9KG275200 Pavir.9KG279600
Pavir.9KG281100 Pavir.9KG281700 Pavir.9KG284600 Pavir.9KG285200 Pavir.9KG286800 Pavir.9KG287700 Pavir.9KG291100 Pavir.9KG296400 Pavir.9KG296900 Pavir.9KG300700 Pavir.9KG302700 Pavir.9KG302800 Pavir.9KG305100 Pavir.9KG306200 Pavir.9KG307700 Pavir.9KG308500 Pavir.9KG310500 Pavir.9KG312000 Pavir.9KG312300 Pavir.9KG316100 Pavir.9KG317200 Pavir.9KG319900 Pavir.9KG323800 Pavir.9KG326300 Pavir.9KG334100
Pavir.9KG336300 Pavir.9KG337000 Pavir.9KG337300 Pavir.9KG345900 Pavir.9KG348800 Pavir.9KG348900 Pavir.9KG349100 Pavir.9KG351600 Pavir.9KG352700 Pavir.9KG354800 Pavir.9KG358900 Pavir.9KG359100 Pavir.9KG359500 Pavir.9KG359600 Pavir.9KG360400 Pavir.9KG361200 Pavir.9KG362400 Pavir.9KG363900 Pavir.9KG371000 Pavir.9KG371300 Pavir.9KG371400 Pavir.9KG372400 Pavir.9KG375900 Pavir.9KG379700 Pavir.9KG383000
Pavir.9KG384800 Pavir.9KG385900 Pavir.9KG388800 Pavir.9KG390200 Pavir.9KG392500 Pavir.9KG393400 Pavir.9KG393800 Pavir.9KG394700 Pavir.9KG397800 Pavir.9KG399400 Pavir.9KG405700 Pavir.9KG405800 Pavir.9KG406800 Pavir.9KG407000 Pavir.9KG409700 Pavir.9KG410600 Pavir.9KG411600 Pavir.9KG411800 Pavir.9KG411900 Pavir.9KG412200 Pavir.9KG413100 Pavir.9KG414900 Pavir.9KG415900 Pavir.9KG421300 Pavir.9KG421900
Pavir.9KG424300 Pavir.9KG425300 Pavir.9KG425600 Pavir.9KG426200 Pavir.9KG426900 Pavir.9KG427200 Pavir.9KG427300 Pavir.9KG427400 Pavir.9KG431900 Pavir.9KG432000 Pavir.9KG433200 Pavir.9KG434600 Pavir.9KG438700 Pavir.9KG440400 Pavir.9KG441500 Pavir.9KG446900 Pavir.9KG448600 Pavir.9KG448700 Pavir.9KG449700 Pavir.9KG450100 Pavir.9KG450700 Pavir.9KG451000 Pavir.9KG452800 Pavir.9KG456000 Pavir.9KG456200
Pavir.9KG456600 Pavir.9KG456800 Pavir.9KG464000 Pavir.9KG466000 Pavir.9KG468600 Pavir.9KG469200 Pavir.9KG469300 Pavir.9KG470800 Pavir.9KG474100 Pavir.9KG474200 Pavir.9KG476600 Pavir.9KG478500 Pavir.9KG479200 Pavir.9KG484000 Pavir.9KG484100 Pavir.9KG484400 Pavir.9KG485000 Pavir.9KG486200 Pavir.9KG487400 Pavir.9KG488600 Pavir.9KG489700 Pavir.9KG491500 Pavir.9KG492300 Pavir.9KG496900 Pavir.9KG497400
Pavir.9KG497600 Pavir.9KG497700 Pavir.9KG498400 Pavir.9KG499800 Pavir.9KG500800 Pavir.9KG502800 Pavir.9KG504600 Pavir.9KG506400 Pavir.9KG506600 Pavir.9KG507000 Pavir.9KG507900 Pavir.9KG509000 Pavir.9KG510700 Pavir.9KG510900 Pavir.9KG518900 Pavir.9KG519100 Pavir.9KG519200 Pavir.9KG521000 Pavir.9KG529600 Pavir.9KG535900 Pavir.9KG537000 Pavir.9KG537800 Pavir.9KG540100 Pavir.9KG540500 Pavir.9KG542100
Pavir.9KG544200 Pavir.9KG544600 Pavir.9KG549800 Pavir.9KG550000 Pavir.9KG551300 Pavir.9KG552700 Pavir.9KG556400 Pavir.9KG557800 Pavir.9KG562500 Pavir.9KG563600 Pavir.9KG565000 Pavir.9KG565200 Pavir.9KG565300 Pavir.9KG565500 Pavir.9KG565600 Pavir.9KG565800 Pavir.9KG566100 Pavir.9KG566400 Pavir.9KG566500 Pavir.9KG566900 Pavir.9KG567500 Pavir.9KG568700 Pavir.9KG568900 Pavir.9KG570100 Pavir.9KG572300
Pavir.9KG575200 Pavir.9KG575300 Pavir.9KG579500 Pavir.9KG579600 Pavir.9KG579700 Pavir.9KG580200 Pavir.9KG580300 Pavir.9KG582200 Pavir.9KG583100 Pavir.9KG584300 Pavir.9KG589000 Pavir.9KG589100 Pavir.9KG589800 Pavir.9KG589900 Pavir.9KG591200 Pavir.9KG592300 Pavir.9KG592400 Pavir.9KG595100 Pavir.9KG595500 Pavir.9KG597600 Pavir.9KG599300 Pavir.9KG601500 Pavir.9KG601600 Pavir.9KG602100 Pavir.9KG603200
Pavir.9KG606800 Pavir.9KG608800 Pavir.9KG621200 Pavir.9KG621400 Pavir.9KG621600 Pavir.9KG621800 Pavir.9KG622000 Pavir.9KG623500 Pavir.9KG623700 Pavir.9KG625300 Pavir.9KG626700 Pavir.9KG631700 Pavir.9KG633600 Pavir.9KG634900 Pavir.9KG635600 Pavir.9KG635700 Pavir.9KG635800 Pavir.9KG635900 Pavir.9KG636200 Pavir.9KG636500 Pavir.9KG638000 Pavir.9KG644500 Pavir.9KG646800 Pavir.9KG648800 Pavir.9KG649100
Pavir.9KG653500 Pavir.9KG655400 Pavir.9KG656200 Pavir.9NG000500 Pavir.9NG001600 Pavir.9NG002200 Pavir.9NG002800 Pavir.9NG003900 Pavir.9NG006700 Pavir.9NG011100 Pavir.9NG011200 Pavir.9NG011900 Pavir.9NG012100 Pavir.9NG016400 Pavir.9NG016700 Pavir.9NG016800 Pavir.9NG017500 Pavir.9NG022700 Pavir.9NG023600 Pavir.9NG025300 Pavir.9NG025700 Pavir.9NG026700 Pavir.9NG026900 Pavir.9NG027100 Pavir.9NG027400
Pavir.9NG027700 Pavir.9NG027900 Pavir.9NG028100 Pavir.9NG028200 Pavir.9NG028300 Pavir.9NG028500 Pavir.9NG028800 Pavir.9NG030700 Pavir.9NG030800 Pavir.9NG033500 Pavir.9NG033600 Pavir.9NG034500 Pavir.9NG040700 Pavir.9NG042000 Pavir.9NG043000 Pavir.9NG044300 Pavir.9NG045100 Pavir.9NG045200 Pavir.9NG048300 Pavir.9NG049800 Pavir.9NG050100 Pavir.9NG051300 Pavir.9NG052300 Pavir.9NG054700 Pavir.9NG056100
Pavir.9NG056300 Pavir.9NG056400 Pavir.9NG056600 Pavir.9NG059900 Pavir.9NG060000 Pavir.9NG062800 Pavir.9NG064100 Pavir.9NG064600 Pavir.9NG065500 Pavir.9NG067100 Pavir.9NG068100 Pavir.9NG068200 Pavir.9NG068300 Pavir.9NG073600 Pavir.9NG074700 Pavir.9NG074800 Pavir.9NG075800 Pavir.9NG075900 Pavir.9NG076000 Pavir.9NG077000 Pavir.9NG077100 Pavir.9NG078700 Pavir.9NG079700 Pavir.9NG081200 Pavir.9NG083100
Pavir.9NG084300 Pavir.9NG092000 Pavir.9NG095200 Pavir.9NG098300 Pavir.9NG099600 Pavir.9NG100800 Pavir.9NG102600 Pavir.9NG103500 Pavir.9NG105600 Pavir.9NG107400 Pavir.9NG108600 Pavir.9NG109900 Pavir.9NG110300 Pavir.9NG110400 Pavir.9NG110700 Pavir.9NG112800 Pavir.9NG112900 Pavir.9NG113300 Pavir.9NG113800 Pavir.9NG116500 Pavir.9NG117100 Pavir.9NG117600 Pavir.9NG119100 Pavir.9NG124600 Pavir.9NG126100
Pavir.9NG127000 Pavir.9NG130400 Pavir.9NG131100 Pavir.9NG133200 Pavir.9NG134400 Pavir.9NG134800 Pavir.9NG135500 Pavir.9NG135600 Pavir.9NG136000 Pavir.9NG136100 Pavir.9NG146000 Pavir.9NG146100 Pavir.9NG147000 Pavir.9NG147400 Pavir.9NG150900 Pavir.9NG154900 Pavir.9NG155700 Pavir.9NG156900 Pavir.9NG159500 Pavir.9NG162100 Pavir.9NG164800 Pavir.9NG165700 Pavir.9NG166600 Pavir.9NG167600 Pavir.9NG169100
Pavir.9NG170500 Pavir.9NG170800 Pavir.9NG170900 Pavir.9NG171700 Pavir.9NG172000 Pavir.9NG173200 Pavir.9NG176800 Pavir.9NG177000 Pavir.9NG179100 Pavir.9NG181200 Pavir.9NG183700 Pavir.9NG183800 Pavir.9NG185300 Pavir.9NG185400 Pavir.9NG185500 Pavir.9NG190600 Pavir.9NG192500 Pavir.9NG193700 Pavir.9NG196000 Pavir.9NG199200 Pavir.9NG199900 Pavir.9NG200700 Pavir.9NG201700 Pavir.9NG203500 Pavir.9NG203700
Pavir.9NG209700 Pavir.9NG213200 Pavir.9NG215100 Pavir.9NG220300 Pavir.9NG220500 Pavir.9NG222900 Pavir.9NG224200 Pavir.9NG224800 Pavir.9NG225600 Pavir.9NG228700 Pavir.9NG228800 Pavir.9NG230100 Pavir.9NG233100 Pavir.9NG235100 Pavir.9NG239200 Pavir.9NG241300 Pavir.9NG241700 Pavir.9NG242500 Pavir.9NG242800 Pavir.9NG242900 Pavir.9NG243000 Pavir.9NG243100 Pavir.9NG243200 Pavir.9NG243400 Pavir.9NG244600
Pavir.9NG244700 Pavir.9NG253200 Pavir.9NG254400 Pavir.9NG254500 Pavir.9NG254900 Pavir.9NG261800 Pavir.9NG265100 Pavir.9NG267300 Pavir.9NG268400 Pavir.9NG268700 Pavir.9NG269200 Pavir.9NG269400 Pavir.9NG270200 Pavir.9NG271500 Pavir.9NG272000 Pavir.9NG272100 Pavir.9NG272200 Pavir.9NG277200 Pavir.9NG277700 Pavir.9NG278500 Pavir.9NG278600 Pavir.9NG278900 Pavir.9NG283200 Pavir.9NG285900 Pavir.9NG287700
Pavir.9NG291000 Pavir.9NG292000 Pavir.9NG293300 Pavir.9NG293400 Pavir.9NG294400 Pavir.9NG295300 Pavir.9NG299300 Pavir.9NG300900 Pavir.9NG301300 Pavir.9NG302300 Pavir.9NG304600 Pavir.9NG307300 Pavir.9NG307700 Pavir.9NG308200 Pavir.9NG308400 Pavir.9NG309600 Pavir.9NG311100 Pavir.9NG315900 Pavir.9NG320400 Pavir.9NG326700 Pavir.9NG327300 Pavir.9NG329600 Pavir.9NG331900 Pavir.9NG332800 Pavir.9NG341100
Pavir.9NG342600 Pavir.9NG345400 Pavir.9NG346400 Pavir.9NG348800 Pavir.9NG349900 Pavir.9NG351500 Pavir.9NG354000 Pavir.9NG358300 Pavir.9NG359200 Pavir.9NG361100 Pavir.9NG362100 Pavir.9NG362400 Pavir.9NG362800 Pavir.9NG366400 Pavir.9NG367200 Pavir.9NG368200 Pavir.9NG369300 Pavir.9NG370500 Pavir.9NG371100 Pavir.9NG374400 Pavir.9NG377200 Pavir.9NG382200 Pavir.9NG382300 Pavir.9NG382700 Pavir.9NG385100
Pavir.9NG387100 Pavir.9NG390600 Pavir.9NG393000 Pavir.9NG393400 Pavir.9NG397400 Pavir.9NG399200 Pavir.9NG405400 Pavir.9NG405500 Pavir.9NG408300 Pavir.9NG413300 Pavir.9NG416500 Pavir.9NG417300 Pavir.9NG422600 Pavir.9NG423000 Pavir.9NG423500 Pavir.9NG432200 Pavir.9NG435000 Pavir.9NG437700 Pavir.9NG438400 Pavir.9NG439900 Pavir.9NG440600 Pavir.9NG441500 Pavir.9NG442500 Pavir.9NG442600 Pavir.9NG448200
Pavir.9NG448700 Pavir.9NG449800 Pavir.9NG453700 Pavir.9NG456400 Pavir.9NG456500 Pavir.9NG458500 Pavir.9NG460600 Pavir.9NG463100 Pavir.9NG465300 Pavir.9NG465400 Pavir.9NG466300 Pavir.9NG469100 Pavir.9NG470100 Pavir.9NG470200 Pavir.9NG474700 Pavir.9NG479500 Pavir.9NG480600 Pavir.9NG484600 Pavir.9NG487600 Pavir.9NG488400 Pavir.9NG491300 Pavir.9NG491400 Pavir.9NG491700 Pavir.9NG500000 Pavir.9NG501700
Pavir.9NG508700 Pavir.9NG512500 Pavir.9NG513100 Pavir.9NG513200 Pavir.9NG516000 Pavir.9NG516300 Pavir.9NG518300 Pavir.9NG519100 Pavir.9NG519700 Pavir.9NG521100 Pavir.9NG528300 Pavir.9NG533500 Pavir.9NG533600 Pavir.9NG534500 Pavir.9NG535300 Pavir.9NG539600 Pavir.9NG539800 Pavir.9NG540700 Pavir.9NG543100 Pavir.9NG543500 Pavir.9NG547000 Pavir.9NG552800 Pavir.9NG552900 Pavir.9NG553800 Pavir.9NG555200
Pavir.9NG555300 Pavir.9NG557400 Pavir.9NG557500 Pavir.9NG562100 Pavir.9NG564600 Pavir.9NG564700 Pavir.9NG564900 Pavir.9NG565900 Pavir.9NG571000 Pavir.9NG571100 Pavir.9NG571200 Pavir.9NG573100 Pavir.9NG576200 Pavir.9NG580300 Pavir.9NG580600 Pavir.9NG582900 Pavir.9NG584500 Pavir.9NG584700 Pavir.9NG592100 Pavir.9NG592600 Pavir.9NG595100 Pavir.9NG596400 Pavir.9NG596900 Pavir.9NG606200 Pavir.9NG610700
Pavir.9NG612300 Pavir.9NG613700 Pavir.9NG614700 Pavir.9NG615100 Pavir.9NG617600 Pavir.9NG617700 Pavir.9NG619100 Pavir.9NG619800 Pavir.9NG621100 Pavir.9NG621500 Pavir.9NG626900 Pavir.9NG628500 Pavir.9NG629300 Pavir.9NG629400 Pavir.9NG629800 Pavir.9NG631000 Pavir.9NG635600 Pavir.9NG636800 Pavir.9NG637300 Pavir.9NG637800 Pavir.9NG641000 Pavir.9NG641800 Pavir.9NG645400 Pavir.9NG652400 Pavir.9NG655600
Pavir.9NG656400 Pavir.9NG656600 Pavir.9NG657300 Pavir.9NG658100 Pavir.9NG658200 Pavir.9NG658300 Pavir.9NG658600 Pavir.9NG661500 Pavir.9NG663800 Pavir.9NG663900 Pavir.9NG664600 Pavir.9NG667500 Pavir.9NG679200 Pavir.9NG680400 Pavir.9NG680500 Pavir.9NG681100 Pavir.9NG681200 Pavir.9NG681500 Pavir.9NG682100 Pavir.9NG682500 Pavir.9NG683400 Pavir.9NG685800 Pavir.9NG687500 Pavir.9NG688400 Pavir.9NG689700
Pavir.9NG692300 Pavir.9NG692600 Pavir.9NG692900 Pavir.9NG694100 Pavir.9NG696900 Pavir.9NG698900 Pavir.9NG699700 Pavir.9NG699900 Pavir.9NG701600 Pavir.9NG705300 Pavir.9NG705400 Pavir.9NG707200 Pavir.9NG708000 Pavir.9NG708100 Pavir.9NG713100 Pavir.9NG713400 Pavir.9NG713600 Pavir.9NG714000 Pavir.9NG714400 Pavir.9NG716300 Pavir.9NG718700 Pavir.9NG719500 Pavir.9NG728200 Pavir.9NG730100 Pavir.9NG730300
Pavir.9NG731300 Pavir.9NG736400 Pavir.9NG736700 Pavir.9NG736900 Pavir.9NG737300 Pavir.9NG738800 Pavir.9NG740200 Pavir.9NG740500 Pavir.9NG742000 Pavir.9NG742500 Pavir.9NG743000 Pavir.9NG743700 Pavir.9NG745400 Pavir.9NG746000 Pavir.9NG747500 Pavir.9NG753000 Pavir.9NG753700 Pavir.9NG759000 Pavir.9NG760400 Pavir.9NG760500 Pavir.9NG760600 Pavir.9NG761500 Pavir.9NG761600 Pavir.9NG766500 Pavir.9NG766600
Pavir.9NG770200 Pavir.9NG771000 Pavir.9NG772100 Pavir.9NG773000 Pavir.9NG773200 Pavir.9NG774100 Pavir.9NG778200 Pavir.9NG780700 Pavir.9NG782300 Pavir.9NG782400 Pavir.9NG783700 Pavir.9NG786600 Pavir.9NG789200 Pavir.9NG791100 Pavir.9NG792700 Pavir.9NG793000 Pavir.9NG794200 Pavir.9NG797900 Pavir.9NG799900 Pavir.9NG801700 Pavir.9NG802300 Pavir.9NG803900 Pavir.9NG804700 Pavir.9NG804800 Pavir.9NG809500
Pavir.9NG815300 Pavir.9NG818500 Pavir.9NG818600 Pavir.9NG820700 Pavir.9NG826000 Pavir.9NG826500 Pavir.9NG826700 Pavir.9NG826900 Pavir.9NG827000 Pavir.9NG827500 Pavir.9NG827800 Pavir.9NG832100 Pavir.9NG833200 Pavir.9NG833700 Pavir.9NG833900 Pavir.9NG834300 Pavir.9NG834800 Pavir.9NG838000 Pavir.9NG839600 Pavir.9NG840000 Pavir.9NG840600 Pavir.9NG841600 Pavir.9NG844500 Pavir.9NG845500 Pavir.9NG849400
Pavir.9NG849500 Pavir.9NG849800 Pavir.9NG852000 Pavir.9NG853900 Pavir.9NG854600 Pavir.9NG855100 Pavir.J000200 Pavir.J002400 Pavir.J008700 Pavir.J008900 Pavir.J011300 Pavir.J019000 Pavir.J024200 Pavir.J027500 Pavir.J028000 Pavir.J028500 Pavir.J034400 Pavir.J037800 Pavir.J038100 Pavir.J038500 Pavir.J042800 Pavir.J050400 Pavir.J050800 Pavir.J051200 Pavir.J054200
Pavir.J056400 Pavir.J060000 Pavir.J063100 Pavir.J063700 Pavir.J070600 Pavir.J070700 Pavir.J072500 Pavir.J072600 Pavir.J074300 Pavir.J075600 Pavir.J076500 Pavir.J078600 Pavir.J086300 Pavir.J087300 Pavir.J090600 Pavir.J095300 Pavir.J096000 Pavir.J096800 Pavir.J103300 Pavir.J106600 Pavir.J112100 Pavir.J121200 Pavir.J126100 Pavir.J131100 Pavir.J137800
Pavir.J138800 Pavir.J139100 Pavir.J140700 Pavir.J148100 Pavir.J151900 Pavir.J156500 Pavir.J162000 Pavir.J162700 Pavir.J165700 Pavir.J166300 Pavir.J167500 Pavir.J177100 Pavir.J179800 Pavir.J179900 Pavir.J181100 Pavir.J181800 Pavir.J185600 Pavir.J186300 Pavir.J187500 Pavir.J187700 Pavir.J189600 Pavir.J190300 Pavir.J193500 Pavir.J197400 Pavir.J199600
Pavir.J202100 Pavir.J202500 Pavir.J203300 Pavir.J204700 Pavir.J205400 Pavir.J205900 Pavir.J207500 Pavir.J207600 Pavir.J207700 Pavir.J209500 Pavir.J213500 Pavir.J213600 Pavir.J220300 Pavir.J221400 Pavir.J221800 Pavir.J229800 Pavir.J230200 Pavir.J230800 Pavir.J231000 Pavir.J231100 Pavir.J236700 Pavir.J236900 Pavir.J238400 Pavir.J239800 Pavir.J243500
Pavir.J246200 Pavir.J246400 Pavir.J249400 Pavir.J249900 Pavir.J251500 Pavir.J260900 Pavir.J266400 Pavir.J267000 Pavir.J267200 Pavir.J267600 Pavir.J268100 Pavir.J268700 Pavir.J268900 Pavir.J269400 Pavir.J271500 Pavir.J277700 Pavir.J283300 Pavir.J286000 Pavir.J286700 Pavir.J293900 Pavir.J295800 Pavir.J296000 Pavir.J296300 Pavir.J298200 Pavir.J298800
Pavir.J301300 Pavir.J303900 Pavir.J304300 Pavir.J304600 Pavir.J304800 Pavir.J305000 Pavir.J306200 Pavir.J306500 Pavir.J310100 Pavir.J314100 Pavir.J322800 Pavir.J328400 Pavir.J335900 Pavir.J336000 Pavir.J336200 Pavir.J342800 Pavir.J344500 Pavir.J344600 Pavir.J346500 Pavir.J347200 Pavir.J347700 Pavir.J349500 Pavir.J353600 Pavir.J357000 Pavir.J365100
Pavir.J368600 Pavir.J368700 Pavir.J373900 Pavir.J379200 Pavir.J379300 Pavir.J379900 Pavir.J381800 Pavir.J390100 Pavir.J393600 Pavir.J395200 Pavir.J396300 Pavir.J398300 Pavir.J401900 Pavir.J402200 Pavir.J402600 Pavir.J402700 Pavir.J403400 Pavir.J404700 Pavir.J406100 Pavir.J408400 Pavir.J417000 Pavir.J424500 Pavir.J424900 Pavir.J425000 Pavir.J425200
Pavir.J425400 Pavir.J425800 Pavir.J426000 Pavir.J426100 Pavir.J427700 Pavir.J432800 Pavir.J435100 Pavir.J435400 Pavir.J437300 Pavir.J437500 Pavir.J440600 Pavir.J440700 Pavir.J452500 Pavir.J453900 Pavir.J456200 Pavir.J456300 Pavir.J456600 Pavir.J458500 Pavir.J462400 Pavir.J462500 Pavir.J464900 Pavir.J466200 Pavir.J466300 Pavir.J467800 Pavir.J470800
Pavir.J471000 Pavir.J474600 Pavir.J477900 Pavir.J481400 Pavir.J483700 Pavir.J483900 Pavir.J485100 Pavir.J485200 Pavir.J485700 Pavir.J488000 Pavir.J489700 Pavir.J491100 Pavir.J491200 Pavir.J495200 Pavir.J495400 Pavir.J495500 Pavir.J495600 Pavir.J496900 Pavir.J500200 Pavir.J500900 Pavir.J503200 Pavir.J503500 Pavir.J504300 Pavir.J504400 Pavir.J504500
Pavir.J507200 Pavir.J507300 Pavir.J507800 Pavir.J514700 Pavir.J514900 Pavir.J515700 Pavir.J518100 Pavir.J520400 Pavir.J522700 Pavir.J528800 Pavir.J531100 Pavir.J532900 Pavir.J533100 Pavir.J535200 Pavir.J535500 Pavir.J536400 Pavir.J539000 Pavir.J542500 Pavir.J542900 Pavir.J546300 Pavir.J548000 Pavir.J548300 Pavir.J550300 Pavir.J553000 Pavir.J553300
Pavir.J553400 Pavir.J553800 Pavir.J555300 Pavir.J556600 Pavir.J559100 Pavir.J559600 Pavir.J562800 Pavir.J563700 Pavir.J567300 Pavir.J569500 Pavir.J571100 Pavir.J572600 Pavir.J574000 Pavir.J574900 Pavir.J575500 Pavir.J577500 Pavir.J580100 Pavir.J581900 Pavir.J583200 Pavir.J583600 Pavir.J584300 Pavir.J585000 Pavir.J585900 Pavir.J586000 Pavir.J587200
Pavir.J587500 Pavir.J591100 Pavir.J597000 Pavir.J597600 Pavir.J602700 Pavir.J603600 Pavir.J603900 Pavir.J606300 Pavir.J608800 Pavir.J609200 Pavir.J609800 Pavir.J613600 Pavir.J613900 Pavir.J614300 Pavir.J616600 Pavir.J616700 Pavir.J616800 Pavir.J619400 Pavir.J619800 Pavir.J619900 Pavir.J624500 Pavir.J627100 Pavir.J627200 Pavir.J633400 Pavir.J633600
Pavir.J635100 Pavir.J639500 Pavir.J641800 Pavir.J642100 Pavir.J642400 Pavir.J657200 Pavir.J662000 Pavir.J666100 Pavir.J668800 Pavir.J670200 Pavir.J670500 Pavir.J675900 Pavir.J678300 Pavir.J683500 Pavir.J683700 Pavir.J684500 Pavir.J687500 Pavir.J690000 Pavir.J708400 Pavir.J712300 Pavir.J716600 Pavir.J716700 Pavir.J727400 Pavir.J732900 Pavir.J733900
Pavir.J736000 Pavir.J736500 Pavir.J739100 Pavir.J747700 Pavir.J755700 Pavir.J755800 Pavir.J756200 Pavir.J756600 Pavir.J774200 Pavir.J774300 Pavir.J780500 Pavir.J781700 Pavir.J782300 Pavir.J787000
